MapMan bin: Protein biosynthesis > organelle machinery > translation termination > peptide chain release factor (PrfB)
Species: Magnolia biondii
Database: MapMan bin assignment (PLAZA 5.0)
Identifier: 17.7.5.2
Parent bin: Protein biosynthesis > organelle machinery > translation termination

Genes assigned to this bin (2):
- MBI18_g31674_MAGBIO
- MBI19_g08305_MAGBIO
